L-histidine biosynthesis in Alicyclobacillus acidocaldarius subsp. acidocaldarius DSM 446

Class: Amino-acid biosynthesis. Proteins placed by automatic annotation (unreviewed entries).

Sub-pathway: L-histidine from 5-phospho-alpha-D-ribose 1-diphosphate
Step 1 of 9: ATP phosphoribosyltransferase (EC 2.4.2.17). Genes: hisG (Aaci_0924, C8WUX5)
  1-(5-phospho-beta-D-ribosyl)-ATP + diphosphate = 5-phospho-alpha-D-ribose 1-diphosphate + ATP [RHEA:18473]
Step 3 of 9: phosphoribosyl-AMP cyclohydrolase (EC 3.5.4.19); phosphoribosyl-ATP diphosphatase (EC 3.6.1.31). Genes: hisI (Aaci_0930, C8WUY1)
  1-(5-phospho-beta-D-ribosyl)-5'-AMP + H2O = 1-(5-phospho-beta-D-ribosyl)-5-[(5-phospho-beta-D-ribosylamino)methylideneamino]imidazole-4-carboxamide [RHEA:20049]
  1-(5-phospho-beta-D-ribosyl)-ATP + H2O = 1-(5-phospho-beta-D-ribosyl)-5'-AMP + diphosphate + H(+) [RHEA:22828]
Step 4 of 9: 1-(5-phosphoribosyl)-5-[(5-phosphoribosylamino)methylideneamino]imidazole-4-carboxamide isomerase (EC 5.3.1.16). Genes: hisA (Aaci_0928, C8WUX9)
  1-(5-phospho-beta-D-ribosyl)-5-[(5-phospho-beta-D-ribosylamino)methylideneamino]imidazole-4-carboxamide = 5-[(5-phospho-1-deoxy-D-ribulos-1-ylimino)methylamino]-1-(5-phospho-beta-D-ribosyl)imidazole-4-carboxamide [RHEA:15469]
Step 5 of 9: imidazole glycerol-phosphate synthase (EC 4.3.2.10). Genes: hisF (Aaci_0929, C8WUY0)
  5-[(5-phospho-1-deoxy-D-ribulos-1-ylimino)methylamino]-1-(5-phospho-beta-D-ribosyl)imidazole-4-carboxamide + L-glutamine = D-erythro-1-(imidazol-4-yl)glycerol 3-phosphate + 5-amino-1-(5-phospho-beta-D-ribosyl)imidazole-4-carboxamide + L-glutamate + H(+) [RHEA:24793]
Step 5 of 9: imidazole glycerol-phosphate synthase (EC 4.3.2.10); glutaminase (EC 3.5.1.2). Genes: hisH (Aaci_0927, C8WUX8)
  5-[(5-phospho-1-deoxy-D-ribulos-1-ylimino)methylamino]-1-(5-phospho-beta-D-ribosyl)imidazole-4-carboxamide + L-glutamine = D-erythro-1-(imidazol-4-yl)glycerol 3-phosphate + 5-amino-1-(5-phospho-beta-D-ribosyl)imidazole-4-carboxamide + L-glutamate + H(+) [RHEA:24793]
  L-glutamine + H2O = L-glutamate + NH4(+) [RHEA:15889]
Step 6 of 9: imidazoleglycerol-phosphate dehydratase (EC 4.2.1.19). Genes: hisB (Aaci_0926, C8WUX7)
  D-erythro-1-(imidazol-4-yl)glycerol 3-phosphate = 3-(imidazol-4-yl)-2-oxopropyl phosphate + H2O [RHEA:11040]
Step 7 of 9: histidinol-phosphate transaminase (EC 2.6.1.9). Genes: hisC (Aaci_0824, C8WUA3), hisC (Aaci_1868, C8WXQ9)
  L-histidinol phosphate + 2-oxoglutarate = 3-(imidazol-4-yl)-2-oxopropyl phosphate + L-glutamate [RHEA:23744]
Step 9 of 9: histidinol dehydrogenase (EC 1.1.1.23). Genes: hisD (Aaci_0925, C8WUX6)
  L-histidinol + 2 NAD(+) + H2O = L-histidine + 2 NADH + 3 H(+) [RHEA:20641]
